One subsystem of AGORA2 Lysinibacillus fusiformis ZC1, a genome-scale metabolic model of Lysinibacillus fusiformis ZC1, version 2.01: 6 reactions and 8 genes.
Reactions are grouped by the subsystem they have in other AGORA2 strains.

- 5,6-Dihydro-5-fluorouracil + NADP+ <=> 5-Fluorouracil + H+ + NADPH in the cytoplasm. Dihydrouracil Dehydrogenase (NADP) (5,6-dihydro-fluorouracil), encoded by 714961.3.4164_36.peg.
- Chloramphenicol + H+ + NADPH <=> H2O + NADP+ + Nitrosochloramphenicol in the cytoplasm. Chloramphenicol Microbiota nitroreduction, encoded by 714961.3.2005.peg or 714961.3.2538.peg or 714961.3.4566.peg or 714961.3.98.peg.
- Clonazepam + 3 H+ + 3 NADPH <=> 7-Aminoclonazepam + 2 H2O + 3 NADP+ in the cytoplasm. Clonazepam Microbiota nitroreduction, encoded by 714961.3.2005.peg or 714961.3.2538.peg or 714961.3.4566.peg or 714961.3.98.peg.
- Gemcitabine + H2O + H+ => 2,2-Difluorodeoxyuridine + Ammonium in the cytoplasm. Cytidine Deaminase (Gemcitabine), encoded by 714961.3.1421.peg.
- 5-Fluorocytosine + H2O + H+ => 5-Fluorouracil + Ammonium in the cytoplasm. Cytosine Deaminase (5-Fluorocytosine), encoded by 714961.3.998.peg or 714961.3.999.peg.
- 3 H+ + 3 NADPH + Nitrazepam, Benzalin, Neozepam <=> 7-Amino Nitrozepam + 2 H2O + 3 NADP+ in the cytoplasm. Nitrazepam Microbiota nitroreduction, encoded by 714961.3.2005.peg or 714961.3.2538.peg or 714961.3.4566.peg or 714961.3.98.peg.

Genes: 714961.3.4164_36.peg, 714961.3.2005.peg, 714961.3.2538.peg, 714961.3.4566.peg, 714961.3.98.peg, 714961.3.1421.peg, 714961.3.998.peg, 714961.3.999.peg

Subsystem: Drug metabolism